Organism: Mus musculus (translated from human by orthology)
Evidence: text mining, prediction, high-throughput screens or automatic expansion of pathway diagrams; not curated as such by hand

Text-mined or predicted regulation:
1. Hif1a (Hypoxia-inducible factor 1-alpha) regulates transcription of [this gene product] [PAZAR, DoRothEA confidence D; PMID 21447827]
2. Transcription factors without a cited paper, each regulates transcription of [this gene product]: Cbx2 [ReMap, DoRothEA confidence D]; Cebpa, Ctcf, E2f1, Egr1, Epas1, Esr1, Ets1, Fos, Foxa1, Gata2, Hnf4a, Mitf, Sox2, Spi1, Stat1, Tfap2c, Znf263 [PAZAR, DoRothEA confidence D]; Foxp1 [JASPAR, PAZAR, DoRothEA confidence C]; Gata3 [HOCOMOCO, PAZAR, DoRothEA confidence C]

Target: Fbxo16
Identifier: Q9QZM9
Protein name: F-box only protein 16